Two-component system - Bombilactobacillus folatiphilus
KEGG pathway bfp02020
Organism: Bombilactobacillus folatiphilus (Prokaryotes > Bacteria > Bacilli > Bombilactobacillus)
The steps and any description are KEGG's general ones. This genome's genes are matched to them by orthology.
Only part of this genome's gene assignments is listed here.
Class: Environmental Information Processing > Signal transduction

Two-component signal transduction systems enable bacteria to sense, respond, and adapt to changes in their environment or in their intracellular state. Each two-component system consists of a sensor protein-histidine kinase (HK) and a response regulator (RR). In the prototypical two-component pathway, the sensor HK phosphorylates its own conserved His residue in response to a signal(s) in the environment. Subsequently, the phosphoryl group of HK is transferred onto a specific Asp residue on the RR. The activated RR can then effect changes in cellular physiology, often by regulating gene expression. Two-component pathways thus often enable cells to sense and respond to stimuli by inducing changes in transcription.

Interactions and regulation (reference wiring, genes placed by orthology):
walK activates yycF by phosphorylation.

Genes:
MOO45_07020: NADP-dependent malic enzyme [K00027; EC 1.1.1.38]
MOO45_00155: cytochrome ubiquinol oxidase subunit I [K00425; EC 7.1.1.7]
cydB (MOO45_00150): cytochrome d ubiquinol oxidase subunit II [K00426; EC 7.1.1.7]
MOO45_06020: thiolase family protein [K00626; EC 2.3.1.9]
citF (MOO45_06995): citrate lyase subunit alpha [K01643; EC 2.8.3.10]
citE (MOO45_07000): citrate (pro-3S)-lyase subunit beta [K01644; EC 4.1.3.34]
citD (MOO45_07005): citrate lyase subunit gamma (acyl carrier protein) [K01646]
wecB (MOO45_06090): UDP-N-acetylglucosamine 2-epimerase (non-hydrolyzing) [K01791; EC 5.1.3.14]
citC (MOO45_07010): [citrate (pro-3S)-lyase] ligase [K01910; EC 6.2.1.22]
glnA (MOO45_02660): type I glutamate--ammonia ligase [K01915; EC 6.3.1.2]
dnaA (MOO45_00050): chromosomal replication initiator protein [K02313]
rpoN (MOO45_00810): RNA polymerase sigma-54 factor [K03092]
dltA (MOO45_01910): D-alanine--poly(phosphoribitol) ligase subunit DltA [K03367; EC 6.1.1.13]
dltB (MOO45_01915): D-alanyl-lipoteichoic acid biosynthesis protein DltB [K03739]
dltD (MOO45_01925): D-alanine transfer protein [K03740]
MOO45_07925: trypsin-like peptidase domain-containing protein [K04771; EC 3.4.21.107]
MOO45_08040: CidA/LrgA family protein [K05338]
citG (MOO45_06985): triphosphoribosyl-dephospho-CoA synthase CitG [K05966; EC 2.4.2.52]
walK (MOO45_07945): cell wall metabolism sensor histidine kinase WalK [K07652; EC 2.7.13.3]
yycF (MOO45_07950): two-component system, OmpR family, response regulator VicR [K07668]
MOO45_05575: DNA-binding response regulator [K07707]
dltC (MOO45_01920): D-alanine--poly(phosphoribitol) ligase subunit DltC [K14188; EC 6.1.1.13]
MOO45_02555: HAMP domain-containing histidine kinase [K18940; EC 2.7.13.3]
